Organism: Chinchilla lanigera. Proteins placed by automatic annotation (unreviewed entries).

Sub-pathway: D-fructose 6-phosphate from N-acetylneuraminate
Step 4 of 5: N-acetylglucosamine-6-phosphate deacetylase (EC 3.5.1.25). Genes: AMDHD2 (A0A8C2VU15)
  N-acetyl-D-glucosamine 6-phosphate + H2O = D-glucosamine 6-phosphate + acetate [RHEA:22936]

Not placed at a step:
Member: N-acylglucosamine 2-epimerase (EC 5.1.3.8). Genes: RENBP (A0A8C2UVD5)
  an N-acyl-D-glucosamine = an N-acyl-D-mannosamine [RHEA:19033]

Pathway: N-acetylneuraminate degradation (amino-sugar metabolism) in Chinchilla lanigera.
